L-proline biosynthesis in Orycteropus afer afer

Class: Amino-acid biosynthesis. Proteins placed by automatic annotation (unreviewed entries).

Sub-pathway: L-glutamate 5-semialdehyde from L-glutamate
Step 2 of 2: glutamate-5-semialdehyde dehydrogenase (EC 1.2.1.41); glutamate 5-kinase (EC 2.7.2.11). Genes: ALDH18A1 (A0A8B6ZR82)
  L-glutamate 5-semialdehyde + phosphate + NADP(+) = L-glutamyl 5-phosphate + NADPH + H(+) [RHEA:19541]
  L-glutamate + ATP = L-glutamyl 5-phosphate + ADP [RHEA:14877]

Sub-pathway: L-glutamate 5-semialdehyde from L-ornithine
Step 1 of 1: ornithine aminotransferase (EC 2.6.1.13). Genes: OAT (A0A8B6ZH65)
  a 2-oxocarboxylate + L-ornithine = L-glutamate 5-semialdehyde + an L-alpha-amino acid [RHEA:13877]
  L-ornithine + 2-oxoglutarate = L-glutamate 5-semialdehyde + L-glutamate [RHEA:25160]

Sub-pathway: L-proline from L-glutamate 5-semialdehyde
Step 1 of 1: pyrroline-5-carboxylate reductase (EC 1.5.1.2). Genes: PYCR3 (A0A8B7B277)
  L-proline + NAD(+) = (S)-1-pyrroline-5-carboxylate + NADH + 2 H(+) [RHEA:14105]
  L-proline + NADP(+) = (S)-1-pyrroline-5-carboxylate + NADPH + 2 H(+) [RHEA:14109]
Step 1 of 1: pyrroline-5-carboxylate reductase (EC 1.5.1.2). Genes: PYCR2 (A0A8B6ZJ79), PYCR1 (A0A8B7BC57)
  L-proline + NADP(+) = (S)-1-pyrroline-5-carboxylate + NADPH + 2 H(+) [RHEA:14109]
  L-proline + NAD(+) = (S)-1-pyrroline-5-carboxylate + NADH + 2 H(+) [RHEA:14105]
